# Degradation of flavonoids - Paracoccus zhejiangensis
KEGG pathway pzh00946
Organism: Paracoccus zhejiangensis (Prokaryotes > Bacteria > Alphaproteobacteria > Paracoccus)
Derived from the reference map by orthology, which does not show that the pathway is active here.
Class: Metabolism > Biosynthesis of other secondary metabolites

Flavonoids are polyphenolic compounds with the C6-C3-C6 skeleton structure. Natural flavonoids, including their O-glycoside and C-glycoside forms, are synthesized as plant secondary metabolites and thus ubiquitously found in foods of plant origin. Because of the potential health benefits of dietary flavonoids, there has been much interest in characterizing the involvement of gut microbiome and identifying key metabolites and their interactions. For example, equol metabolized from soy products is known to have estrogenic activity.

Reactions:
  Daidzin => Daidzein. Daidzin + H2O <=> Daidzein + beta-D-Glucose (R13051, EC 3.2.1.21). Catalysed by beta-glucosidase: CX676_05480.
  Genistin => Genistein. Genistin + H2O <=> Genistein + beta-D-Glucose (R13052, EC 3.2.1.21). Catalysed by beta-glucosidase: CX676_05480.
  Isoquercitrin => Quercetin. Isoquercitrin + H2O <=> Quercetin + beta-D-Glucose (R13065, EC 3.2.1.21). Catalysed by beta-glucosidase: CX676_05480.
  Naringenin 7-O-beta-D-glucoside => Naringenin. Naringenin 7-O-beta-D-glucoside + H2O <=> Naringenin + beta-D-Glucose (R13081, EC 3.2.1.21). Catalysed by beta-glucosidase: CX676_05480.
